Coenzyme metabolism > iron-sulfur cluster assembly machinery > mitochondrial ISC system > assembly phase > adrenodoxin oxidoreductase
Durio zibethinus, MapMan bin assignment (PLAZA 5.0)

Identifier: 7.11.2.1.6
Parent bin: Coenzyme metabolism > iron-sulfur cluster assembly machinery > mitochondrial ISC system > assembly phase

Genes assigned to this bin (1):
- Duzib168G1040
